Pathway: Benzoate degradation - Thiospirochaeta perfilievii
KEGG pathway sper00362
Organism: Thiospirochaeta perfilievii (Prokaryotes > Bacteria > Spirochaetota > Thiospirochaeta)
Genes are placed on KEGG's reference pathway by orthology. The organism may not use every step.
Class: Metabolism > Xenobiotics biodegradation and metabolism

[Reactions]
* 4-Hydroxy-2-oxopentanoate => Acetaldehyde + Pyruvate. Acetaldehyde + Pyruvate <=> 4-Hydroxy-2-oxopentanoate (R00750, EC 4.1.3.39). Catalysed by 4-hydroxy 2-oxovalerate aldolase: EW093_10300.
* Glutaconyl-1-CoA => Crotonoyl-CoA. Glutaconyl-1-CoA <=> Crotonoyl-CoA + CO2 (R03028, EC 1.3.8.6, 7.2.4.5). Catalysed by carboxybiotin decarboxylase: EW093_07120.
